Carbohydrate-active enzymes of one genome, by CAZy family (locus or protein name [GenBank protein]).
Glycoside Hydrolases (GH) in 7 proteins; GlycosylTransferases (GT) in 31 proteins; Carbohydrate Esterases (CE) in 1 proteins; Carbohydrate-Binding Modules (CBM) in 1 proteins

GH3
  G6723_06095 (NagZ) [QWD03293.1]
GH23
  G6723_08285 [QWD03909.1]
  G6723_01995 [QWD02564.1]
  G6723_05205 [QWD03867.1]
GH33
  G6723_05910 [QWD03258.1]
GH102
  G6723_00835 [QWD02361.1]
GH103
  G6723_06335 [QWD03339.1]
GT2
  G6723_05990 [QWD03274.1]
  G6723_01655 [QWD02506.1]
  G6723_01345 [QWD02451.1]
  G6723_01665 [QWD02508.1]
  G6723_02250 [QWD02610.1]
  G6723_02245 [QWD02609.1]
GT4
  G6723_01675 [QWD02510.1]
  G6723_01710 [QWD02516.1]
  G6723_05060 [QWD03110.1]
  G6723_01735 [QWD02521.1]
  G6723_01730 [QWD02520.1]
GT4+GT4
  G6723_01745 [QWD02523.1]
  G6723_01740 [QWD02522.1]
GT9
  G6723_02240 [QWD02608.1]
  G6723_01385 (WaaC) [QWD02458.1]
  G6723_07475 (WaaF) [QWD03540.1]
  G6723_03210 [QWD03834.1]
GT17
  G6723_01350 [QWD02452.1]
GT19
  G6723_03035 (LpxB) [QWD02750.1]
GT28
  G6723_00920 (MurG) [QWD03796.1]
GT30
  G6723_07360 [QWD03518.1]
GT32
  G6723_01725 [QWD02519.1]
GT41
  G6723_00665 (fragment) [QWD02329.1]
GT51
  G6723_00495 [QWD02297.1]
  G6723_01185 (MtgA) [QWD02422.1]
GT83
  G6723_05980 [QWD03272.1]
GT104
  G6723_06085 (EarP) [QWD03291.1]
GT119
  G6723_00915 (FtsW) [QWD02375.1]
  G6723_08415 (RodA) [QWD03710.1]
GTnc
  G6723_01325 [QWD02447.1]
  G6723_01720 [QWD02518.1]
CE11
  G6723_00955 [QWD03797.1]
CBM50
  G6723_03655 [QWD02870.1]

This is Polynucleobacter paneuropaeus MG-25-Pas1-F1.